Pathway: Alanine, aspartate and glutamate metabolism - Cellvibrio sp. PSBB006
KEGG pathway cell00250
Organism: Cellvibrio sp. PSBB006 (Prokaryotes > Bacteria > other Gammaproteobacteria > Cellvibrio)
The steps and any description are KEGG's general ones. This genome's genes are matched to them by orthology.
Class: Metabolism > Amino acid metabolism

[Reactions]
- Succinate semialdehyde => Succinate. Succinate semialdehyde + NAD+ + H2O <=> Succinate + NADH + H+ (R00713, EC 1.2.1.16). Catalysed by succinate-semialdehyde dehydrogenase / glutarate-semialdehyde dehydrogenase: gabD (CBR65_05470).
- Succinate semialdehyde => Succinate. Succinate semialdehyde + NADP+ + H2O <=> Succinate + NADPH + H+ (R00714, EC 1.2.1.16, 1.2.1.79). Catalysed by succinate-semialdehyde dehydrogenase / glutarate-semialdehyde dehydrogenase: gabD.
- L-Glutamate <=> Ammonia + 2-Oxoglutarate. L-Glutamate + NAD+ + H2O <=> 2-Oxoglutarate + Ammonia + NADH + H+ (R00243, EC 1.4.1.2). Catalysed by glutamate dehydrogenase: CBR65_01775.
- L-Glutamate <=> Ammonia + 2-Oxoglutarate. L-Glutamate + NADP+ + H2O <=> 2-Oxoglutarate + Ammonia + NADPH + H+ (R00248, EC 1.4.1.13, 1.4.1.4). Catalysed by glutamate dehydrogenase (NADP+): CBR65_01085, CBR65_19615; glutamate synthase (NADPH) large chain: CBR65_16330; glutamate synthase (NADPH) small chain: CBR65_16335.
- L-Glutamine + 2-Oxoglutarate => L-Glutamate. 2 L-Glutamate + NADP+ <=> L-Glutamine + 2-Oxoglutarate + NADPH + H+ (R00114, EC 1.4.1.13). Catalysed by glutamate synthase (NADPH) large chain: CBR65_16330; glutamate synthase (NADPH) small chain: CBR65_16335.
- L-Glutamate => L-Glutamine. ATP + L-Glutamate + Ammonia <=> ADP + Orthophosphate + L-Glutamine (R00253, EC 6.3.1.2). Catalysed by glutamine synthetase: CBR65_11385.
- L-Glutamine => Ammonia + L-Glutamate. L-Glutamine + H2O <=> L-Glutamate + Ammonia (R00256, EC 6.3.5.5). Catalysed by carbamoyl-phosphate synthase large subunit: carB (CBR65_18675); carbamoyl-phosphate synthase small subunit: CBR65_18670.
- L-Glutamine => Carbamoyl phosphate. 2 ATP + L-Glutamine + HCO3- + H2O <=> 2 ADP + Orthophosphate + L-Glutamate + Carbamoyl phosphate (R00575, EC 6.3.5.5). Catalysed by carbamoyl-phosphate synthase large subunit: carB; carbamoyl-phosphate synthase small subunit: CBR65_18670.
- 2-Oxoglutaramate => 2-Oxoglutarate. 2-Oxoglutaramate + H2O <=> 2-Oxoglutarate + Ammonia (R00269, EC 3.5.1.3). Catalysed by omega-amidase: CBR65_02540.
- L-Glutamine => D-Glucosamine 6-phosphate. L-Glutamine + D-Fructose 6-phosphate <=> L-Glutamate + D-Glucosamine 6-phosphate (R00768, EC 2.6.1.16). Catalysed by glutamine---fructose-6-phosphate transaminase (isomerizing): CBR65_13965, CBR65_17820.
- L-Glutamine => 5-Phosphoribosylamine. 5-Phosphoribosylamine + Diphosphate + L-Glutamate <=> L-Glutamine + 5-Phospho-alpha-D-ribose 1-diphosphate + H2O (R01072, EC 2.4.2.14). Catalysed by amidophosphoribosyltransferase: CBR65_02620.
- L-Alanine <=> Pyruvate. L-Alanine + 2-Oxoglutarate <=> Pyruvate + L-Glutamate (R00258, EC 2.6.1.2). Catalysed by alanine-synthesizing transaminase: CBR65_00580.
- Pyruvate => L-Alanine. L-Alanine + NAD+ + H2O <=> Pyruvate + Ammonia + NADH + H+ (R00396, EC 1.4.1.1). Catalysed by alanine dehydrogenase: CBR65_05360.
- 2-Oxosuccinamate => Oxaloacetate. 2-Oxosuccinamate + H2O <=> Oxaloacetate + Ammonia (R00348, EC 3.5.1.3). Catalysed by omega-amidase: CBR65_02540.
- L-Aspartate <=> Oxaloacetate. L-Aspartate + 2-Oxoglutarate <=> Oxaloacetate + L-Glutamate (R00355, EC 2.6.1.1). Catalysed by aspartate aminotransferase: CBR65_19115.
- L-Aspartate => Oxaloacetate. L-Aspartate + H2O + Oxygen <=> Oxaloacetate + Ammonia + Hydrogen peroxide (R00357, EC 1.4.3.16). Catalysed by L-aspartate oxidase: CBR65_00285.
- L-Aspartate <=> L-Asparagine. ATP + L-Aspartate + L-Glutamine + H2O <=> AMP + Diphosphate + L-Asparagine + L-Glutamate (R00578, EC 6.3.5.4). Catalysed by asparagine synthase (glutamine-hydrolysing): CBR65_12985.
- L-Aspartate => N6-(1,2-Dicarboxyethyl)-AMP. GTP + IMP + L-Aspartate <=> GDP + Orthophosphate + N6-(1,2-Dicarboxyethyl)-AMP (R01135, EC 6.3.4.4). Catalysed by adenylosuccinate synthase: CBR65_16695.
- N6-(1,2-Dicarboxyethyl)-AMP => Fumarate. N6-(1,2-Dicarboxyethyl)-AMP <=> Fumarate + AMP (R01083, EC 4.3.2.2). Catalysed by adenylosuccinate lyase: CBR65_07500.
- L-Aspartate => N-Carbamoyl-L-aspartate. Carbamoyl phosphate + L-Aspartate <=> Orthophosphate + N-Carbamoyl-L-aspartate (R01397, EC 2.1.3.2). Catalysed by aspartate carbamoyltransferase catalytic subunit: CBR65_20860.
- L-Aspartate => N-(L-Arginino)succinate. ATP + L-Citrulline + L-Aspartate <=> AMP + Diphosphate + N-(L-Arginino)succinate (R01954, EC 6.3.4.5). Catalysed by argininosuccinate synthase: CBR65_08035.
- N-(L-Arginino)succinate => Fumarate. N-(L-Arginino)succinate <=> Fumarate + L-Arginine (R01086, EC 4.3.2.1). Catalysed by argininosuccinate lyase: CBR65_12320.
